# Photosynthesis > photophosphorylation > cytochrome b6/f complex > component PetG/V

Organism: Panicum hallii
Source: MapMan bin assignment (PLAZA 5.0)

Genes assigned to this bin (2):
- Pahal.8G180700
- Pahal.7G104300

Identifier: 1.1.2.5
Parent bin: Photosynthesis > photophosphorylation > cytochrome b6/f complex
